Lipid IV(A) biosynthesis in Helicobacter brantae

Class: Glycolipid biosynthesis. Proteins placed by automatic annotation (unreviewed entries).

Sub-pathway: lipid IV(A) from (3R)-3-hydroxytetradecanoyl-[acyl-carrier-protein] and UDP-N-acetyl-alpha-D-glucosamine
Step 1 of 6: acyl-[acyl-carrier-protein]--UDP-N-acetylglucosamine O-acyltransferase (EC 2.3.1.129). Genes: lpxA (CQA58_01220, A0A3D8J385)
  a (3R)-hydroxyacyl-[ACP] + UDP-N-acetyl-alpha-D-glucosamine = a UDP-3-O-[(3R)-3-hydroxyacyl]-N-acetyl-alpha-D-glucosamine + holo-[ACP] [RHEA:67812]
Step 2 of 6: UDP-3-O-acyl-N-acetylglucosamine deacetylase (EC 3.5.1.108). Genes: lpxC (CQA58_01455, A0A3D8J2G2)
  a UDP-3-O-[(3R)-3-hydroxyacyl]-N-acetyl-alpha-D-glucosamine + H2O = a UDP-3-O-[(3R)-3-hydroxyacyl]-alpha-D-glucosamine + acetate [RHEA:67816]
Step 6 of 6: tetraacyldisaccharide 4'-kinase (EC 2.7.1.130). Genes: lpxK (CQA58_05330, A0A3D8J173)
  a lipid A disaccharide + ATP = a lipid IVA + ADP + H(+) [RHEA:67840]
